# Tyrosine metabolism - Citrobacter youngae
KEGG pathway cyo00350
Organism: Citrobacter youngae (Prokaryotes > Bacteria > Enterobacteria > Citrobacter)
Genes are placed on KEGG's reference pathway by orthology. The organism may not use every step.
Class: Metabolism > Amino acid metabolism

Reactions:
- L-Tyrosine <=> 3-(4-Hydroxyphenyl)pyruvate. L-Tyrosine + 2-Oxoglutarate <=> 3-(4-Hydroxyphenyl)pyruvate + L-Glutamate (R00734, EC 2.6.1.1, 2.6.1.57, 2.6.1.9). Catalysed by aspartate aminotransferase: CD187_15170; histidinol-phosphate aminotransferase: CD187_09055; aromatic-amino-acid transaminase: CD187_22305.
- 4-Maleylacetoacetate <=> 4-Fumarylacetoacetate (R03181, EC 5.2.1.2). Catalysed by maleylacetoacetate isomerase: maiA (CD187_08420).
- L-Tyrosine <=> Phenol. L-Tyrosine + H2O <=> Phenol + Pyruvate + Ammonia (R00728, EC 4.1.99.2). Catalysed by tyrosine phenol-lyase: CD187_21020.
- 2,5-Dihydroxybenzoate => Maleylpyruvate. 2,5-Dihydroxybenzoate + Oxygen <=> Maleylpyruvate (R02656, EC 1.13.11.4). Catalysed by gentisate 1,2-dioxygenase: gtdA (CD187_08410).
- 3-Fumarylpyruvate => Pyruvate + Fumarate. 3-Fumarylpyruvate + H2O <=> Fumarate + Pyruvate (R01085, EC 3.7.1.20). Catalysed by fumarylpyruvate hydrolase: CD187_08415.
- Succinate semialdehyde => Succinate. Succinate semialdehyde + NAD+ + H2O <=> Succinate + NADH + H+ (R00713, EC 1.2.1.16). Catalysed by succinate-semialdehyde dehydrogenase / glutarate-semialdehyde dehydrogenase: CD187_05675.
- Succinate semialdehyde => Succinate. Succinate semialdehyde + NADP+ + H2O <=> Succinate + NADPH + H+ (R00714, EC 1.2.1.16, 1.2.1.79). Catalysed by succinate-semialdehyde dehydrogenase / glutarate-semialdehyde dehydrogenase: CD187_05675.
- (R)-3-(4-Hydroxyphenyl)lactate <=> 3-(4-Hydroxyphenyl)pyruvate. (R)-3-(4-Hydroxyphenyl)lactate + NAD+ <=> 3-(4-Hydroxyphenyl)pyruvate + NADH + H+ (R03337, EC 1.1.1.237). Catalysed by hydroxycarboxylate dehydrogenase B: CD187_16155.
- (R)-3-(4-Hydroxyphenyl)lactate <=> 3-(4-Hydroxyphenyl)pyruvate. (R)-3-(4-Hydroxyphenyl)lactate + NADP+ <=> 3-(4-Hydroxyphenyl)pyruvate + NADPH + H+ (R03339, EC 1.1.1.237). Catalysed by hydroxycarboxylate dehydrogenase B: CD187_16155.
- 3,4-Dihydroxyphenylethyleneglycol <=> 3,4-Dihydroxymandelaldehyde. 3,4-Dihydroxyphenylethyleneglycol + NAD+ <=> 3,4-Dihydroxymandelaldehyde + NADH + H+ (R04880, EC 1.1.1.1). Catalysed by S-(hydroxymethyl)glutathione dehydrogenase / alcohol dehydrogenase: CD187_11385; acetaldehyde dehydrogenase / alcohol dehydrogenase: CD187_10745; alcohol dehydrogenase: CD187_00760, fucO (CD187_23225).
